# Neuroactive ligand signaling - Puccinia graminis
KEGG pathway pgr04082
Organism: Puccinia graminis (Eukaryotes > Fungi > Basidiomycetes > Pucciniomycetes)
Projected from a reference pathway through KEGG orthologs, so not all of it need apply to this organism.
Class: Environmental Information Processing > Signaling molecules and interaction

[Interactions and regulation (reference wiring, genes placed by orthology)]
  4-Aminobutanoate is linked to PGTG_16456 [SLC32A] (relation type not given).
  Glycine is linked to PGTG_16456 [SLC32A] (relation type not given).

[Genes]
  PGTG_12641: AGC/PKC protein kinase [K02677; EC 2.7.11.13]
  PGTG_01034: serine/threonine protein kinase [K04345; EC 2.7.11.11]
  PGTG_17146: AGC/PKA protein kinase [K04345; EC 2.7.11.11]
  PGTG_03904: guanine nucleotide-binding protein subunit alpha [K04630]
  PGTG_04252: guanine nucleotide-binding protein alpha-3 subunit [K04630]
  PGTG_17044: guanine nucleotide binding protein (G protein), alpha [K04630]
  PGTG_03727: guanine nucleotide-binding protein subunit beta [K04536]
  PGTG_16456: hypothetical protein [K15015]
  PGTG_21985: hypothetical protein [K01049; EC 3.1.1.7]
